S-adenosyl-L-methionine biosynthesis in Maribellus comscasis

Class: Amino-acid biosynthesis. Proteins placed by automatic annotation (unreviewed entries).

Sub-pathway: S-adenosyl-L-methionine from L-methionine
Step 1 of 1: methionine adenosyltransferase (EC 2.5.1.6). Genes: metK (GM418_09005, A0A6I6JUF2)
  L-methionine + ATP + H2O = S-adenosyl-L-methionine + phosphate + diphosphate [RHEA:21080]
